A KEGG organism pathway
Organism: Ectopseudomonas hydrolytica (Prokaryotes > Bacteria > other Gammaproteobacteria > Ectopseudomonas)
The steps and any description are KEGG's general ones. This genome's genes are matched to them by orthology.
Only part of this genome's gene assignments is listed here.

Genes
* metH (NLY38_13200): 5-methyltetrahydrofolate--homocysteine methyltransferase [K00548; EC 2.1.1.13]

The pathway described above: Cobalamin transport and metabolism - Ectopseudomonas hydrolytica
KEGG pathway phf04980
Class: Organismal Systems > Digestive system
